# Bacterial secretion system - Spiroplasma taiwanense
KEGG pathway stai03070
Organism: Spiroplasma taiwanense (Prokaryotes > Bacteria > Mycoplasmatota > Spiroplasma)
Derived from the reference map by orthology, which does not show that the pathway is active here.
Class: Environmental Information Processing > Membrane transport

Genes:
* secDF (STAIW_v1c04070): bifunctional preprotein translocase subunit SecD/SecF [K12257]
* secG (STAIW_v1c00810): preprotein translocase subunit SecG [K03075]
* secY (STAIW_v1c10090): preprotein translocase subunit SecY [K03076]
* yidC (STAIW_v1c11030): inner membrane protein translocase component YidC [K03217]
* secA (STAIW_v1c00630): preprotein translocase subunit SecA [K03070; EC 7.4.2.8]
* ftsY (STAIW_v1c09220): signal recognition particle-docking protein FtsY [K03110]
* ffh (STAIW_v1c03060): signal recognition particle protein [K03106; EC 3.6.5.4]
